Protein biosynthesis > ribosome biogenesis > rRNA biosynthesis > post-transcriptional rRNA modification > methylation > C/D small nucleolar ribonucleoprotein (snoRNP) rRNA methylation complex > component Snu13
Anthoceros agrestis, MapMan bin assignment (PLAZA 5.0)

Identifier: 17.1.1.2.1.5.4
Parent bin: Protein biosynthesis > ribosome biogenesis > rRNA biosynthesis > post-transcriptional rRNA modification > methylation > C/D small nucleolar ribonucleoprotein (snoRNP) rRNA methylation complex

Genes assigned to this bin (1):
- AagrBONN_evm.TU.Sc2ySwM_368.172
